Pathway: Pentose phosphate pathway - Bacillus caldolyticus
KEGG pathway bcal00030
Organism: Bacillus caldolyticus (Prokaryotes > Bacteria > Bacilli > Geobacillus)
The steps and any description are KEGG's general ones. This genome's genes are matched to them by orthology.
Class: Metabolism > Carbohydrate metabolism

The pentose phosphate pathway is a process of glucose turnover that produces NADPH as reducing equivalents and pentoses as essential parts of nucleotides. There are two different phases in the pathway. One is irreversible oxidative phase in which glucose-6P is converted to ribulose-5P by oxidative decarboxylation, and NADPH is generated. The other is reversible non-oxidative phase in which phosphorylated sugars are interconverted to generate xylulose-5P, ribulose-5P, and ribose-5P. Phosphoribosyl pyrophosphate (PRPP) formed from ribose-5P is an activated compound used in the biosynthesis of histidine and purine/pyrimidine nucleotides. This pathway map also shows the Entner-Doudoroff pathway where 6-P-gluconate is dehydrated and then cleaved into pyruvate and glyceraldehyde-3P.

## Pentose phosphate pathway, non-oxidative phase, fructose-6P => ribose-5P (module M00007, complete in this genome)
Step 1: D-Fructose 6-phosphate + D-Glyceraldehyde 3-phosphate <=> D-Erythrose 4-phosphate + D-Xylulose 5-phosphate (R01067, EC 2.2.1.1). Catalysed by transketolase: tkt (CWI35_03555).
Step 2: D-Erythrose 4-phosphate + D-Fructose 6-phosphate <=> Sedoheptulose 7-phosphate + D-Glyceraldehyde 3-phosphate. Sedoheptulose 7-phosphate + D-Glyceraldehyde 3-phosphate <=> D-Erythrose 4-phosphate + D-Fructose 6-phosphate (R08575, EC 2.2.1.2). Catalysed by transaldolase: fsa (CWI35_11105).
Step 3: Sedoheptulose 7-phosphate + D-Glyceraldehyde 3-phosphate <=> D-Ribose 5-phosphate + D-Xylulose 5-phosphate (R01641, EC 2.2.1.1). Catalysed by transketolase: tkt.
Step 4: D-Xylulose 5-phosphate <=> D-Ribulose 5-phosphate. D-Ribulose 5-phosphate <=> D-Xylulose 5-phosphate (R01529, EC 5.1.3.1). Catalysed by ribulose-phosphate 3-epimerase: CWI35_04375.
Step 5: D-Ribulose 5-phosphate <=> D-Ribose 5-phosphate. D-Ribose 5-phosphate <=> D-Ribulose 5-phosphate (R01056, EC 5.3.1.6). Catalysed by ribose 5-phosphate isomerase B: rpiB (CWI35_11185).

## Pentose phosphate pathway (Pentose phosphate cycle) (module M00004, partly present)
Step 1: beta-D-Glucose 6-phosphate => D-Glucono-1,5-lactone 6-phosphate. beta-D-Glucose 6-phosphate + NADP+ <=> D-Glucono-1,5-lactone 6-phosphate + NADPH + H+ (R02736, EC 1.1.1.363, 1.1.1.49). Catalysed by glucose-6-phosphate 1-dehydrogenase: CWI35_16755. Alternatively: beta-D-Glucose 6-phosphate + NAD+ <=> D-Glucono-1,5-lactone 6-phosphate + NADH + H+ (R10907, EC 1.1.1.363). Catalysed by glucose-6-phosphate 1-dehydrogenase: CWI35_16755.
Step 2: D-Glucono-1,5-lactone 6-phosphate => 6-Phospho-D-gluconate. Reaction R02035. No gene is listed for this step.
Step 3: 6-Phospho-D-gluconate => D-Ribulose 5-phosphate. 6-Phospho-D-gluconate + NADP+ <=> D-Ribulose 5-phosphate + CO2 + NADPH + H+ (R01528, EC 1.1.1.44). Catalysed by 6-phosphogluconate dehydrogenase: CWI35_16705. Alternatively: 6-Phospho-D-gluconate + NAD+ <=> D-Ribulose 5-phosphate + CO2 + NADH + H+ (R10221, EC 1.1.1.343). Catalysed by 6-phosphogluconate dehydrogenase: CWI35_16705.
Step 4: D-Ribulose 5-phosphate <=> D-Xylulose 5-phosphate. Reaction R01529 (CWI35_04375), as in step 4 of module M00007.
Step 5: From the product of step 3: D-Ribulose 5-phosphate <=> D-Ribose 5-phosphate. Reaction R01056 (rpiB), as in step 5 of module M00007.
Step 6: D-Ribose 5-phosphate + D-Xylulose 5-phosphate <=> Sedoheptulose 7-phosphate + D-Glyceraldehyde 3-phosphate. Reaction R01641 (tkt), as in step 3 of module M00007.
Step 7: Sedoheptulose 7-phosphate + D-Glyceraldehyde 3-phosphate <=> D-Erythrose 4-phosphate + D-Fructose 6-phosphate. Reaction R08575 (fsa), as in step 2 of module M00007.
Step 8: D-Erythrose 4-phosphate + D-Xylulose 5-phosphate <=> D-Fructose 6-phosphate + D-Glyceraldehyde 3-phosphate. Reaction R01067 (tkt), as in step 1 of module M00007.
Step 9: D-Fructose 6-phosphate <=> alpha-D-Glucose 6-phosphate. alpha-D-Glucose 6-phosphate <=> D-Fructose 6-phosphate (R13199, EC 5.3.1.9). Catalysed by glucose-6-phosphate isomerase: CWI35_13500.
Step 10: alpha-D-Glucose 6-phosphate <=> beta-D-Glucose 6-phosphate (R02739, EC 5.3.1.9). Catalysed by glucose-6-phosphate isomerase: CWI35_13500.

## Formaldehyde assimilation, ribulose monophosphate pathway (module M00345, partly present)
Step 1: D-Ribulose 5-phosphate + Formaldehyde <=> D-arabino-Hex-3-ulose 6-phosphate. Reaction R05338. No gene is listed for this step.
Step 2: D-arabino-Hex-3-ulose 6-phosphate <=> D-Fructose 6-phosphate. Reaction R05339. No gene is listed for this step.
Step 3: D-Fructose 6-phosphate => D-Fructose 1,6-bisphosphate. ATP + D-Fructose 6-phosphate <=> ADP + D-Fructose 1,6-bisphosphate (R00756, EC 2.7.1.11). Catalysed by 6-phosphofructokinase 1: pfkA (CWI35_14500).
Step 4: D-Fructose 1,6-bisphosphate <=> D-Glyceraldehyde 3-phosphate. D-Fructose 1,6-bisphosphate <=> Glycerone phosphate + D-Glyceraldehyde 3-phosphate (R01068, EC 4.1.2.13). Catalysed by fructose-bisphosphate aldolase, class II: fba (CWI35_11100).

## Further reactions
* D-Ribose 5-phosphate <=> 5-Phospho-alpha-D-ribose 1-diphosphate. ATP + D-Ribose 5-phosphate <=> AMP + 5-Phospho-alpha-D-ribose 1-diphosphate (R01049, EC 2.7.6.1). Catalysed by ribose-phosphate pyrophosphokinase: CWI35_10270.
* D-Fructose 1,6-bisphosphate => D-Fructose 6-phosphate. D-Fructose 1,6-bisphosphate + H2O <=> D-Fructose 6-phosphate + Orthophosphate (R00762, EC 3.1.3.11). Catalysed by fructose-1,6-bisphosphatase II: glpX (CWI35_11115).
* alpha-D-Glucose 6-phosphate <=> beta-D-Fructose 6-phosphate (R02740, EC 5.3.1.9). Catalysed by glucose-6-phosphate isomerase: CWI35_13500.
* D-Gluconic acid => 6-Phospho-D-gluconate. ATP + D-Gluconic acid <=> ADP + 6-Phospho-D-gluconate (R01737, EC 2.7.1.12). Catalysed by gluconokinase: CWI35_00630.
* D-Ribose <=> D-Ribose 5-phosphate. ATP + D-Ribose <=> ADP + D-Ribose 5-phosphate (R01051, EC 2.7.1.15). Catalysed by ribokinase: rbsK (CWI35_11715).
* alpha-D-Ribose 1-phosphate <=> D-Ribose 5-phosphate (R01057, EC 5.4.2.2, 5.4.2.7). Catalysed by phosphoglucomutase: CWI35_07430; phosphopentomutase: deoB (CWI35_16850); phosphomannomutase / phosphoglucomutase: CWI35_08285.
* 2-Deoxy-D-ribose 1-phosphate <=> 2-Deoxy-D-ribose 5-phosphate (R02749, EC 5.4.2.7). Catalysed by phosphopentomutase: deoB.
* 2-Deoxy-D-ribose 5-phosphate <=> D-Glyceraldehyde 3-phosphate. 2-Deoxy-D-ribose 5-phosphate <=> D-Glyceraldehyde 3-phosphate + Acetaldehyde (R01066, EC 4.1.2.4). Catalysed by deoxyribose-phosphate aldolase: deoC (CWI35_15900).
* Deoxyribose <=> 2-Deoxy-D-ribose 5-phosphate. 2-Deoxy-D-ribose 5-phosphate + ADP <=> Deoxyribose + ATP (R02750, EC 2.7.1.15). Catalysed by ribokinase: rbsK.

## Modules complete in this genome
* PRPP biosynthesis, ribose-5P => PRPP (M00005)
* Pentose phosphate pathway, non-oxidative phase, fructose-6P => ribose-5P (M00007)
